L-histidine biosynthesis in Shuttleworthella satelles DSM 14600

Class: Amino-acid biosynthesis. Proteins placed by automatic annotation (unreviewed entries).

Sub-pathway: L-histidine from 5-phospho-alpha-D-ribose 1-diphosphate
Step 1 of 9: ATP phosphoribosyltransferase (EC 2.4.2.17). Genes: hisG (GCWU000342_01187, C4GB86)
  1-(5-phospho-beta-D-ribosyl)-ATP + diphosphate = 5-phospho-alpha-D-ribose 1-diphosphate + ATP [RHEA:18473]
Step 3 of 9: phosphoribosyl-AMP cyclohydrolase (EC 3.5.4.19); phosphoribosyl-ATP diphosphatase (EC 3.6.1.31). Genes: hisI (GCWU000342_01183, C4GB82)
  1-(5-phospho-beta-D-ribosyl)-5'-AMP + H2O = 1-(5-phospho-beta-D-ribosyl)-5-[(5-phospho-beta-D-ribosylamino)methylideneamino]imidazole-4-carboxamide [RHEA:20049]
  1-(5-phospho-beta-D-ribosyl)-ATP + H2O = 1-(5-phospho-beta-D-ribosyl)-5'-AMP + diphosphate + H(+) [RHEA:22828]
Step 5 of 9: imidazole glycerol-phosphate synthase (EC 4.3.2.10). Genes: hisF (GCWU000342_00884, C4GAD6)
  5-[(5-phospho-1-deoxy-D-ribulos-1-ylimino)methylamino]-1-(5-phospho-beta-D-ribosyl)imidazole-4-carboxamide + L-glutamine = D-erythro-1-(imidazol-4-yl)glycerol 3-phosphate + 5-amino-1-(5-phospho-beta-D-ribosyl)imidazole-4-carboxamide + L-glutamate + H(+) [RHEA:24793]
Step 5 of 9: imidazole glycerol-phosphate synthase (EC 4.3.2.10); glutaminase (EC 3.5.1.2). Genes: hisH (GCWU000342_00885, C4GAD7)
  5-[(5-phospho-1-deoxy-D-ribulos-1-ylimino)methylamino]-1-(5-phospho-beta-D-ribosyl)imidazole-4-carboxamide + L-glutamine = D-erythro-1-(imidazol-4-yl)glycerol 3-phosphate + 5-amino-1-(5-phospho-beta-D-ribosyl)imidazole-4-carboxamide + L-glutamate + H(+) [RHEA:24793]
  L-glutamine + H2O = L-glutamate + NH4(+) [RHEA:15889]
Step 6 of 9: imidazoleglycerol-phosphate dehydratase (EC 4.2.1.19). Genes: hisB (GCWU000342_01185, C4GB84)
  D-erythro-1-(imidazol-4-yl)glycerol 3-phosphate = 3-(imidazol-4-yl)-2-oxopropyl phosphate + H2O [RHEA:11040]
Step 7 of 9: histidinol-phosphate transaminase (EC 2.6.1.9). Genes: hisC (GCWU000342_01383, C4GBT0)
  L-histidinol phosphate + 2-oxoglutarate = 3-(imidazol-4-yl)-2-oxopropyl phosphate + L-glutamate [RHEA:23744]
Step 8 of 9: histidinol-phosphatase (EC 3.1.3.15). Genes: GCWU000342_00901 (C4GAF3)
  L-histidinol phosphate + H2O = L-histidinol + phosphate [RHEA:14465]
Step 9 of 9: histidinol dehydrogenase (EC 1.1.1.23). Genes: hisD (GCWU000342_01186, C4GB85)
  L-histidinol + 2 NAD(+) + H2O = L-histidine + 2 NADH + 3 H(+) [RHEA:20641]

Not placed at a step:
Other members. Genes: hisZ (GCWU000342_01188, C4GB87)
